Exopolysaccharide biosynthesis - Tsukamurella pulmonis
KEGG pathway tpul00543
Organism: Tsukamurella pulmonis (Prokaryotes > Bacteria > Actinomycetota > Tsukamurella)
The steps and any description are KEGG's general ones. This genome's genes are matched to them by orthology.
Class: Metabolism > Glycan biosynthesis and metabolism

## Genes
- wecA (TPB0596_33500): decaprenyl-phosphate N-acetylglucosaminephosphotransferase [K02851; EC 2.7.8.33, 2.7.8.35]
